MapMan bin: Vesicle trafficking > Coat protein I (COPI) coatomer machinery > ARF-GTPase-activating (ARF-GAP) activities > class II ARF-GAP protein
Species: Cyanidioschyzon merolae
Database: MapMan bin assignment (Mercator4 X4, Ensembl Plants 39)
Identifier: 22.3.4.2
Parent bin: Vesicle trafficking > Coat protein I (COPI) coatomer machinery > ARF-GTPase-activating (ARF-GAP) activities

Genes assigned to this bin (1):
- CYME_CMJ230C (similar to GTPase activating protein)
